Organism: Bacteroides reticulotermitis. Proteins placed by automatic annotation (unreviewed entries).

Member: N-acetylmuramic acid 6-phosphate etherase (EC 4.2.1.126). Genes: murQ (GGR06_002578, A0A840CY27)
  N-acetyl-D-muramate 6-phosphate + H2O = N-acetyl-D-glucosamine 6-phosphate + (R)-lactate [RHEA:26410]

Pathway: N-acetylmuramate degradation (amino-sugar metabolism) in Bacteroides reticulotermitis.
